UMP biosynthesis via de novo pathway in Tepidibacillus decaturensis

Class: Pyrimidine metabolism. Proteins placed by automatic annotation (unreviewed entries).

Sub-pathway: (S)-dihydroorotate from bicarbonate
Step 1 of 3: carbamoyl-phosphate synthase (glutamine-hydrolyzing) (EC 6.3.5.5); glutaminase (EC 3.5.1.2). Genes: carA (U473_06710, A0A135L477), carA (U473_10735, A0A135L5Z7)
  hydrogencarbonate + L-glutamine + 2 ATP + H2O = carbamoyl phosphate + L-glutamate + 2 ADP + phosphate + 2 H(+) [RHEA:18633]
  L-glutamine + H2O = L-glutamate + NH4(+) [RHEA:15889]
Step 1 of 3: carbamoyl-phosphate synthase (glutamine-hydrolyzing) (EC 6.3.5.5); carbamoyl-phosphate synthase (ammonia) (EC 6.3.4.16). Genes: carB (U473_06705, A0A135L430)
  hydrogencarbonate + L-glutamine + 2 ATP + H2O = carbamoyl phosphate + L-glutamate + 2 ADP + phosphate + 2 H(+) [RHEA:18633]
  hydrogencarbonate + NH4(+) + 2 ATP = carbamoyl phosphate + 2 ADP + phosphate + 2 H(+) [RHEA:18029]
Step 3 of 3: dihydroorotase (EC 3.5.2.3). Genes: pyrC (U473_06715, A0A135L3Z1)
  (S)-dihydroorotate + H2O = N-carbamoyl-L-aspartate + H(+) [RHEA:24296]

Sub-pathway: orotate from (S)-dihydroorotate (NAD(+) route)
Step 1 of 1: dihydroorotate dehydrogenase (NAD(+)) (EC 1.3.1.14). Genes: pyrD (U473_06695, A0A135L3W6)
  (S)-dihydroorotate + NAD(+) = orotate + NADH + H(+) [RHEA:13513]
  (S)-dihydroorotate + A = orotate + AH2 [RHEA:18073]

Sub-pathway: UMP from orotate
Step 1 of 2: orotate phosphoribosyltransferase (EC 2.4.2.10). Genes: pyrE (U473_06685, A0A135L7T2)
  orotidine 5'-phosphate + diphosphate = orotate + 5-phospho-alpha-D-ribose 1-diphosphate [RHEA:10380]

Not placed at a step:
Other members. Genes: pyrK (U473_06700, A0A135L412)
